A KEGG organism pathway
Organism: Cellulophaga lytica HI1 (Prokaryotes > Bacteria > Bacteroidota > Cellulophaga)
Genes are placed on KEGG's reference pathway by orthology. The organism may not use every step.

Reaction sequence 1
(1) L-Aspartate => 4-Phospho-L-aspartate. ATP + L-Aspartate <=> ADP + 4-Phospho-L-aspartate (R00480, EC 2.7.2.4). Catalysed by aspartate kinase: IX49_08620; bifunctional aspartokinase / homoserine dehydrogenase 1: IX49_12065, IX49_09745.
(2) 4-Phospho-L-aspartate => L-Aspartate 4-semialdehyde. L-Aspartate 4-semialdehyde + Orthophosphate + NADP+ <=> 4-Phospho-L-aspartate + NADPH + H+ (R02291, EC 1.2.1.11). Catalysed by aspartate-semialdehyde dehydrogenase: IX49_05780.
(3) L-Aspartate 4-semialdehyde => (2S,4S)-4-Hydroxy-2,3,4,5-tetrahydrodipicolinate. L-Aspartate 4-semialdehyde + Pyruvate <=> (2S,4S)-4-Hydroxy-2,3,4,5-tetrahydrodipicolinate + H2O (R10147, EC 4.3.3.7). Catalysed by 4-hydroxy-tetrahydrodipicolinate synthase: IX49_16660.
(4) (2S,4S)-4-Hydroxy-2,3,4,5-tetrahydrodipicolinate => 2,3,4,5-Tetrahydrodipicolinate. 2,3,4,5-Tetrahydrodipicolinate + NAD+ + H2O <=> (2S,4S)-4-Hydroxy-2,3,4,5-tetrahydrodipicolinate + NADH + H+ (R04198, EC 1.17.1.8). Catalysed by 4-hydroxy-tetrahydrodipicolinate reductase: IX49_00920. Alternatively: 2,3,4,5-Tetrahydrodipicolinate + NADP+ + H2O <=> (2S,4S)-4-Hydroxy-2,3,4,5-tetrahydrodipicolinate + NADPH + H+ (R04199, EC 1.17.1.8). Catalysed by 4-hydroxy-tetrahydrodipicolinate reductase: IX49_00920.
(5) 2,3,4,5-Tetrahydrodipicolinate <=> LL-2,6-Diaminoheptanedioate. LL-2,6-Diaminoheptanedioate + 2-Oxoglutarate <=> 2,3,4,5-Tetrahydrodipicolinate + L-Glutamate + H2O (R07613, EC 2.6.1.83). Catalysed by LL-diaminopimelate aminotransferase: IX49_09840.
(6) LL-2,6-Diaminoheptanedioate <=> meso-2,6-Diaminoheptanedioate (R02735, EC 5.1.1.7). Catalysed by diaminopimelate epimerase: IX49_16740.
(7) meso-2,6-Diaminoheptanedioate => L-Lysine. meso-2,6-Diaminoheptanedioate <=> L-Lysine + CO2 (R00451, EC 4.1.1.20). Catalysed by diaminopimelate decarboxylase: IX49_00185.

Reaction sequence 2 (genes listed for only part of it)
(1) L-Aspartate => 4-Phospho-L-aspartate. Reaction R00480 (IX49_08620, IX49_12065, IX49_09745), as in step 1 of reaction sequence 1.
(2) 4-Phospho-L-aspartate => L-Aspartate 4-semialdehyde. Reaction R02291 (IX49_05780), as in step 2 of reaction sequence 1.
(3) L-Aspartate 4-semialdehyde => (2S,4S)-4-Hydroxy-2,3,4,5-tetrahydrodipicolinate. Reaction R10147 (IX49_16660), as in step 3 of reaction sequence 1.
(4) (2S,4S)-4-Hydroxy-2,3,4,5-tetrahydrodipicolinate => 2,3,4,5-Tetrahydrodipicolinate. Reaction R04198 (IX49_00920), as in step 4 of reaction sequence 1. Alternatively: Reaction R04199 (IX49_00920), as in step 4 of reaction sequence 1.
(5) 2,3,4,5-Tetrahydrodipicolinate => N-Succinyl-2-L-amino-6-oxoheptanedioate. Succinyl-CoA + 2,3,4,5-Tetrahydrodipicolinate + H2O <=> CoA + N-Succinyl-2-L-amino-6-oxoheptanedioate (R04365, EC 2.3.1.117). Catalysed by 2,3,4,5-tetrahydropyridine-2,6-dicarboxylate N-succinyltransferase: IX49_00035.
(6) N-Succinyl-2-L-amino-6-oxoheptanedioate <=> N-Succinyl-LL-2,6-diaminoheptanedioate. N-Succinyl-LL-2,6-diaminoheptanedioate + 2-Oxoglutarate <=> N-Succinyl-2-L-amino-6-oxoheptanedioate + L-Glutamate (R04475, EC 2.6.1.17). Catalysed by acetylornithine/N-succinyldiaminopimelate aminotransferase: IX49_03935, IX49_01075.
(7) N-Succinyl-LL-2,6-diaminoheptanedioate => LL-2,6-Diaminoheptanedioate. Reaction R02734. No gene is listed for this step.
(8) LL-2,6-Diaminoheptanedioate <=> meso-2,6-Diaminoheptanedioate. Reaction R02735 (IX49_16740), as in step 6 of reaction sequence 1.
(9) meso-2,6-Diaminoheptanedioate => L-Lysine. Reaction R00451 (IX49_00185), as in step 7 of reaction sequence 1.

Further reactions
- meso-2,6-Diaminoheptanedioate => UDP-N-acetylmuramoyl-L-alanyl-gamma-D-glutamyl-meso-2,6-diaminopimelate. ATP + UDP-N-acetylmuramoyl-L-alanyl-D-glutamate + meso-2,6-Diaminoheptanedioate <=> ADP + Orthophosphate + UDP-N-acetylmuramoyl-L-alanyl-gamma-D-glutamyl-meso-2,6-diaminopimelate (R02788, EC 6.3.2.13). Catalysed by UDP-N-acetylmuramoyl-L-alanyl-D-glutamate--2,6-diaminopimelate ligase: IX49_10010.
- UDP-N-acetylmuramoyl-L-alanyl-gamma-D-glutamyl-meso-2,6-diaminopimelate => UDP-N-acetylmuramoyl-L-alanyl-D-glutamyl-6-carboxy-L-lysyl-D-alanyl-D-alanine. ATP + UDP-N-acetylmuramoyl-L-alanyl-gamma-D-glutamyl-meso-2,6-diaminopimelate + D-Alanyl-D-alanine <=> ADP + Orthophosphate + UDP-N-acetylmuramoyl-L-alanyl-D-glutamyl-6-carboxy-L-lysyl-D-alanyl-D-alanine (R04617, EC 6.3.2.10). Catalysed by UDP-N-acetylmuramoyl-tripeptide--D-alanyl-D-alanine ligase: IX49_10265.
- L-Homoserine <=> L-Aspartate 4-semialdehyde. L-Homoserine + NAD+ <=> L-Aspartate 4-semialdehyde + NADH + H+ (R01773, EC 1.1.1.3). Catalysed by bifunctional aspartokinase / homoserine dehydrogenase 1: IX49_12065, IX49_09745.
- L-Homoserine <=> L-Aspartate 4-semialdehyde. L-Homoserine + NADP+ <=> L-Aspartate 4-semialdehyde + NADPH + H+ (R01775, EC 1.1.1.3). Catalysed by bifunctional aspartokinase / homoserine dehydrogenase 1: IX49_12065, IX49_09745.

Name of this pathway: Lysine biosynthesis - Cellulophaga lytica HI1
KEGG pathway clh00300
Class: Metabolism > Amino acid metabolism

Modules complete in this genome
- Lysine biosynthesis, DAP aminotransferase pathway, aspartate => lysine (M00527)
